Pathway: Teichoic acid biosynthesis - Pseudomonas eucalypticola
KEGG pathway pez00552
Organism: Pseudomonas eucalypticola (Prokaryotes > Bacteria > other Gammaproteobacteria > Pseudomonas)
Genes are placed on KEGG's reference pathway by orthology. The organism may not use every step.
Class: Metabolism > Glycan biosynthesis and metabolism

[Reactions]
* di-trans,poly-cis-Undecaprenyl diphosphate => di-trans,poly-cis-Undecaprenyl phosphate. di-trans,poly-cis-Undecaprenyl diphosphate + H2O <=> di-trans,poly-cis-Undecaprenyl phosphate + Orthophosphate (R05627, EC 3.6.1.27). Catalysed by undecaprenyl-diphosphatase: HWQ56_17215, HWQ56_19070.
* D-Alanine + (DAG)1 (Glc)2 (GlcNAc)1 (Gro)2 (*)1 (P)2 => (Ala)1 (DAG)1 (Glc)2 (GlcNAc)1 (Gro)2 (*)1 (P)2. ATP + D-Alanine + G13185 <=> AMP + Diphosphate + G13186 (R12812, EC 6.1.1.13). Catalysed by membrane protein involved in D-alanine export: HWQ56_09295; D-alanine--poly(phosphoribitol) ligase subunit 2: HWQ56_05900.
* D-Alanine + (DAG)1 (Gal)2 (Glc)1 (Gro)2 (*)1 (P)2 => (Ala)1 (DAG)1 (Gal)2 (Glc)1 (Gro)2 (*)1 (P)2. ATP + D-Alanine + G13192 <=> AMP + Diphosphate + G13193 (R12904, EC 6.1.1.13). Catalysed by membrane protein involved in D-alanine export: HWQ56_09295; D-alanine--poly(phosphoribitol) ligase subunit 2: HWQ56_05900.
* D-Alanine + alpha-Glycosylated WTA => (Ala)1 (Glc)1 (GlcNAc)1 (Gro)2 (ManNAc)1 (*)1 (P)2 (PP-Und)1. ATP + D-Alanine + alpha-Glycosylated WTA <=> AMP + Diphosphate + G13180 (R12863, EC 6.1.1.13). Catalysed by membrane protein involved in D-alanine export: HWQ56_09295; D-alanine--poly(phosphoribitol) ligase subunit 2: HWQ56_05900.
* D-Alanine + beta-Glycosylated WTA => (Ala)1 (Glc)1 (GlcNAc)1 (Gro)1 (ManNAc)1 (Rib-ol)2 (*)1 (P)3 (PP-Und)1. ATP + D-Alanine + beta-Glycosylated WTA <=> AMP + Diphosphate + G13171 (R12867, EC 6.1.1.13). Catalysed by membrane protein involved in D-alanine export: HWQ56_09295; D-alanine--poly(phosphoribitol) ligase subunit 2: HWQ56_05900.
* D-Alanine + alpha-O-GlcNAcylated WTA => (Ala)1 (GlcNAc)2 (Gro)2 (ManNAc)1 (Rib-ol)1 (*)1 (P)3 (PP-Und)1. ATP + D-Alanine + alpha-O-GlcNAcylated WTA <=> AMP + Diphosphate + G13175 (R12871, EC 6.1.1.13). Catalysed by membrane protein involved in D-alanine export: HWQ56_09295; D-alanine--poly(phosphoribitol) ligase subunit 2: HWQ56_05900.
* D-Alanine + beta-O-GlcNAcylated WTA => (Ala)1 (GlcNAc)2 (Gro)2 (ManNAc)1 (Rib-ol)1 (*)1 (P)3 (PP-Und)1. ATP + D-Alanine + beta-O-GlcNAcylated WTA <=> AMP + Diphosphate + G13177 (R12873, EC 6.1.1.13). Catalysed by membrane protein involved in D-alanine export: HWQ56_09295; D-alanine--poly(phosphoribitol) ligase subunit 2: HWQ56_05900.
* D-Alanine + (GlcNAc)2 (Gro)2 (ManNAc)1 (Rib-ol)1 (*)1 (P)3 (PP-Und)1 => (Ala)1 (GlcNAc)2 (Gro)2 (ManNAc)1 (Rib-ol)1 (*)1 (P)3 (PP-Und)1. ATP + D-Alanine + G13178 <=> AMP + Diphosphate + G13179 (R12875, EC 6.1.1.13). Catalysed by membrane protein involved in D-alanine export: HWQ56_09295; D-alanine--poly(phosphoribitol) ligase subunit 2: HWQ56_05900.
* UDP-N-acetyl-alpha-D-glucosamine => UDP-2-acetamido-4-dehydro-2,6-dideoxyglucose. UDP-N-acetyl-alpha-D-glucosamine <=> UDP-2-acetamido-4-dehydro-2,6-dideoxyglucose + H2O (R10266, EC 4.2.1.135). Catalysed by UDP-N-acetylglucosamine 4,6-dehydratase: HWQ56_21295.
